Cell cycle organisation > DNA replication > preinitiation
Tripterygium wilfordii, MapMan bin assignment (PLAZA 5.0)

Identifier: 13.2.1
Parent bin: Cell cycle organisation > DNA replication
Child terms with annotated genes: Cell cycle organisation > DNA replication > preinitiation > origin recognition complex (7); Cell cycle organisation > DNA replication > preinitiation > MCM replicative DNA helicase complex (8); Cell cycle organisation > DNA replication > preinitiation > helicase auxiliary factor (CDT1) (3); Cell cycle organisation > DNA replication > preinitiation > helicase loading factor (CDC6) (2); Cell cycle organisation > DNA replication > preinitiation > DNA topoisomerase (TOP1) (2); Cell cycle organisation > DNA replication > preinitiation > DNA topoisomerase (TOP2) (1); Cell cycle organisation > DNA replication > preinitiation > chromatin stabilizing factor (TSK) (1)

Cell cycle organisation > DNA replication > preinitiation > origin recognition complex (7):
- TWI12G0809
- TWI32G0348
- TWI53G0519
- TWI53G0792
- TWI53G1480
- TWI73G0882
- TWI75G0624

Cell cycle organisation > DNA replication > preinitiation > MCM replicative DNA helicase complex (8):
- TWI79G1636
- TWI09G0270
- TWI73G0468
- TWI18G1079
- TWI63G1788
- TWI36G0681
- TWI63G1117
- TWI53G1117

Cell cycle organisation > DNA replication > preinitiation > helicase auxiliary factor (CDT1) (3):
- TWI12G1429
- TWI75G1405
- TWI81G0920

Cell cycle organisation > DNA replication > preinitiation > helicase loading factor (CDC6) (2):
- TWI14G1047
- TWI79G1454

Cell cycle organisation > DNA replication > preinitiation > DNA topoisomerase (TOP1) (2):
- TWI38G1047
- TWI39G0959

Cell cycle organisation > DNA replication > preinitiation > DNA topoisomerase (TOP2) (1):
- TWI73G0071

Cell cycle organisation > DNA replication > preinitiation > chromatin stabilizing factor (TSK) (1):
TWI31G0652
